Solute transport > carrier-mediated transport > MFS superfamily > N-acetylglucosamine transporter (NGT)
Physcomitrium patens, MapMan bin assignment (MapMan store resource 542)

Identifier: 24.2.2.11
Parent bin: Solute transport > carrier-mediated transport > MFS superfamily

Genes assigned to this bin (1):
- pp3c23_3660v3.1
